Pathway: Carotenoid biosynthesis - Staphylococcus saprophyticus
KEGG pathway ssp00906
Organism: Staphylococcus saprophyticus (Prokaryotes > Bacteria > Bacilli > Staphylococcus)
Projected from a reference pathway through KEGG orthologs, so not all of it need apply to this organism.
Class: Metabolism > Metabolism of terpenoids and polyketides

Reactions
  4,4'-Diaponeurosporen-4-al => 4,4'-Diaponeurosporenic acid. 4,4'-Diaponeurosporen-4-al + Reduced acceptor + Oxygen <=> 4,4'-Diaponeurosporenic acid + Acceptor + H2O (R09728, EC 1.2.99.-). Catalysed by 4,4'-diapolycopenoate synthase / 4,4'-diaponeurosporenal dehydrogenase: SSP0871.
  4,4'-Diapolycopenedial => 4,4'-Diapolycopene-4,4'-dioate. 4,4'-Diapolycopenedial + 2 H2O + 2 Acceptor <=> 4,4'-Diapolycopene-4,4'-dioate + 2 Reduced acceptor (R11914, EC 1.2.99.10). Catalysed by 4,4'-diapolycopenoate synthase / 4,4'-diaponeurosporenal dehydrogenase: SSP0871.
